MapMan bin: DNA damage response > DNA damage sensing and signalling > DNA damage checkpoint activation > 9-1-1 DNA damage sensor complex > component RAD9
Species: Vanilla planifolia
Database: MapMan bin assignment (PLAZA 5.0)
Identifier: 14.1.3.2.1
Parent bin: DNA damage response > DNA damage sensing and signalling > DNA damage checkpoint activation > 9-1-1 DNA damage sensor complex

Genes assigned to this bin (2):
- HPP92_000400
- HPP92_000403
